Organism: Dictyobacter alpinus. Proteins placed by automatic annotation (unreviewed entries).

Member: 6-carboxytetrahydropterin synthase (EC 4.1.2.50). Genes: KDA_03210 (A0A402B0J6), KDA_15110 (A0A402B3Z6), KDA_66170 (A0A402BIC7)
  7,8-dihydroneopterin 3'-triphosphate + H2O = 6-carboxy-5,6,7,8-tetrahydropterin + triphosphate + acetaldehyde + 2 H(+) [RHEA:27966]
Member: 7-carboxy-7-deazaguanine synthase (EC 4.3.99.3). Genes: exsE (KDA_66180, A0A402BIA7)
  6-carboxy-5,6,7,8-tetrahydropterin + H(+) = 7-carboxy-7-carbaguanine + NH4(+) [RHEA:27974]
Member: 7-cyano-7-deazaguanine synthase (EC 6.3.4.20). Genes: queC (KDA_66160, A0A402BIS1)
  7-carboxy-7-carbaguanine + NH4(+) + 2 ATP = 7-cyano-7-carbaguanine + 2 AMP + 2 diphosphate + 2 H(+) [RHEA:27982]

Pathway: 7-cyano-7-deazaguanine biosynthesis (purine metabolism) in Dictyobacter alpinus.
